One subsystem of EMBL GEMs Algoriphagus ornithinivorans DSM 15282, a genome-scale metabolic model of Algoriphagus ornithinivorans DSM 15282: 23 reactions and 19 genes.
The model file names no subsystems; reactions are grouped by the subsystem or pathway that their identifiers have in BiGG, VMH, KEGG or MetaCyc, so a group may be only a fragment of its pathway.

- N2-Acetyl-L-ornithine + H2O => Acetate + Ornithine in the cytosol. Acetylornithine deacetylase (EC 3.5.1.16), encoded by BM073_RS04290 [WP_091650831_1].
- Carbamoyl phosphate + Ornithine <=> L-Citrulline + H+ + Phosphate in the cytosol. Ornithine carbamoyltransferase (EC 2.1.3.3), encoded by BM073_RS04280 [WP_091650826_1].
- L-Aspartate + ATP + L-Citrulline => AMP + N(omega)-(L-Arginino)succinate + H+ + Diphosphate in the cytosol. Argininosuccinate synthase (EC 6.3.4.5), encoded by BM073_RS04265 [WP_091650819_1] or argH [WP_091650834_1].
- N(omega)-(L-Arginino)succinate <=> L-Arginine + Fumarate in the cytosol. Argininosuccinate lyase (EC 4.3.2.1), encoded by argH [WP_091650834_1].
- L-Arginine + H+ => Agmatine + CO2 in the cytosol. Arginine decarboxylase (EC 4.1.1.19), encoded by BM073_RS03460 [WP_091650414_1].
- Agmatine + H2O => Putrescine + Urea in the cytosol. Agmatinase (EC 3.5.3.11), encoded by BM073_RS06390 [WP_091652106_1].
- 2-Oxoglutarate + Putrescine => 4-Aminobutanal + L-Glutamate in the cytosol. Putrescine Transaminase (EC 2.6.1.82), encoded by BM073_RS02440 [WP_091649863_1].
- 4-Aminobutanal + H2O + Nicotinamide adenine dinucleotide => 4-Aminobutanoate + 2 H+ + Nicotinamide adenine dinucleotide - reduced in the cytosol. Aminobutyraldehyde dehydrogenase (EC 1.2.1.3), encoded by BM073_RS09990 [WP_091653717_1].
- Acetyl-CoA + L-Glutamate => N-Acetyl-L-glutamate + Coenzyme A + H+ in the cytosol. N-acetylglutamate synthase (EC 2.3.1.1), no gene assigned.
- N-Acetyl-L-glutamate + ATP => N-Acetyl-L-glutamyl 5-phosphate + ADP in the cytosol. Acetylglutamate kinase (EC 2.7.2.8), encoded by argB [WP_091650828_1].
- N-Acetyl-L-glutamate 5-semialdehyde + Nicotinamide adenine dinucleotide phosphate + Phosphate <=> N-Acetyl-L-glutamyl 5-phosphate + H+ + Nicotinamide adenine dinucleotide phosphate - reduced in the cytosol. N-acetyl-g-glutamyl-phosphate reductase (EC 1.2.1.38), encoded by argC [WP_091650820_1].
- N2-Acetyl-L-ornithine + 2-Oxoglutarate <=> N-Acetyl-L-glutamate 5-semialdehyde + L-Glutamate in the cytosol. Acetylornithine transaminase (EC 2.6.1.11), encoded by BM073_RS04275 [WP_091650823_1].
- N-Acetyl-L-glutamate 5-semialdehyde + H2O => Acetate + L-Glutamate 5-semialdehyde in the cytosol. N-acetylornithine deacetylase, encoded by BM073_RS04290 [WP_091650831_1].
- L-Glutamate 5-semialdehyde => 1-Pyrroline-5-carboxylate + H+ + H2O in the cytosol. L-glutamate 5-semialdehyde dehydratase (spontaneous), spontaneous (no gene).
- 1-Pyrroline-5-carboxylate + 2 H2O + Nicotinamide adenine dinucleotide => L-Glutamate + H+ + Nicotinamide adenine dinucleotide - reduced in the cytosol. 1-pyrroline-5-carboxylate dehydrogenase (EC 1.5.1.12), encoded by pruA [WP_091655401_1].
- ATP + L-Glutamate => ADP + L-Glutamate 5-phosphate in the cytosol. Glutamate 5-kinase (EC 2.7.2.11), encoded by proB [WP_091654813_1].
- L-Glutamate 5-phosphate + H+ + Nicotinamide adenine dinucleotide phosphate - reduced => L-Glutamate 5-semialdehyde + Nicotinamide adenine dinucleotide phosphate + Phosphate in the cytosol. Glutamate-5-semialdehyde dehydrogenase (EC 1.2.1.41), encoded by BM073_RS13275 [WP_091654814_1].
- L-Glutamate 5-phosphate + H+ + Nicotinamide adenine dinucleotide - reduced => L-Glutamate 5-semialdehyde + Nicotinamide adenine dinucleotide + Phosphate in the cytosol. Glutamate 5 semialdehyde dehydrogenase (EC 1.2.1.41), encoded by BM073_RS13275 [WP_091654814_1].
- 1-Pyrroline-5-carboxylate + 2 H+ + Nicotinamide adenine dinucleotide phosphate - reduced => Nicotinamide adenine dinucleotide phosphate + L-Proline in the cytosol. Pyrroline-5-carboxylate reductase (EC 1.5.1.2), encoded by proC [WP_091650451_1].
- 1-Pyrroline-5-carboxylate + 2 H+ + Nicotinamide adenine dinucleotide - reduced => Nicotinamide adenine dinucleotide + L-Proline in the cytosol. Pyrroline-5-carboxylate reductase(nadh) (EC 1.5.99.8), encoded by proC [WP_091650451_1].
- 2-Oxoglutarate + Ornithine => L-Glutamate + L-Glutamate 5-semialdehyde in the cytosol. Ornithine transaminase (EC 2.6.1.13), encoded by BM073_RS02440 [WP_091649863_1].
- 2 ATP + L-Glutamine + H2O + Bicarbonate => 2 ADP + Carbamoyl phosphate + L-Glutamate + 2 H+ + Phosphate in the cytosol. Carbamoyl-phosphate synthase (glutamine-hydrolysing) (EC 6.3.5.5), encoded by carB [WP_091652538_1] or carA [WP_091652887_1] or (carB [WP_091652538_1] and carA [WP_091652887_1]).
- H2O + Nicotinamide adenine dinucleotide phosphate + Succinic semialdehyde => 2 H+ + Nicotinamide adenine dinucleotide phosphate - reduced + Succinate in the cytosol. Succinate-semialdehyde dehydrogenase (NADP) (EC 1.2.1.79), encoded by BM073_RS06700 [WP_091652295_1] or BM073_RS17380 [WP_091655611_1].

Genes: BM073_RS09990, argB, BM073_RS04290, BM073_RS04275, BM073_RS06390, argC, BM073_RS03460, argH, BM073_RS04265, carB, carA, BM073_RS13275, proB, BM073_RS04280, BM073_RS02440, pruA, proC, BM073_RS06700, BM073_RS17380

Subsystem: Arginine and proline metabolism